Lanosterol biosynthesis in Mesembrinibis cayennensis

Class: Terpene metabolism. Proteins placed by automatic annotation (unreviewed entries).

Sub-pathway: lanosterol from farnesyl diphosphate
Step 1 of 3: squalene synthase (EC 2.5.1.21). Genes: Fdft1 (MESCAY_R06142, A0A7L0PQY3)
  2 (2E,6E)-farnesyl diphosphate + NADH + H(+) = squalene + 2 diphosphate + NAD(+) [RHEA:32299]
  2 (2E,6E)-farnesyl diphosphate + NADPH + H(+) = squalene + 2 diphosphate + NADP(+) [RHEA:32295]
  presqualene diphosphate + NADH + H(+) = squalene + diphosphate + NAD(+) [RHEA:22228]
  2 (2E,6E)-farnesyl diphosphate = presqualene diphosphate + diphosphate [RHEA:22672]
  presqualene diphosphate + NADPH + H(+) = squalene + diphosphate + NADP(+) [RHEA:22232]
Step 2 of 3: squalene monooxygenase (EC 1.14.14.17). Genes: Sqle (MESCAY_R05716, A0A7L0PKR3)
  squalene + reduced [NADPH--hemoprotein reductase] + O2 = (S)-2,3-epoxysqualene + oxidized [NADPH--hemoprotein reductase] + H2O + H(+) [RHEA:25282]
